A pathway in Equus caballus.

Steps of the pathway (the order is not curated; it follows the arrows of the diagram):
1. 7-Dehydrocholesterol => Vitamin D3 (catalysed by Sunlight)
2. Vitamin D3 is linked to Vitamin D3
3. Vitamin D3 => 25(OH)D3 (catalysed by CYP27A1)
4. 25(OH)D3 => 1,25-(OH)2D3 (catalysed by CYP27B1)
5. 1,25-(OH)2D3 binds VDR:1,25-(OH)2D3 complex
6. VDR:1,25-(OH)2D3 complex -> VDR:1,25-(OH)2D3:RXRA complex
7. VDR:1,25-(OH)2D3:RXRA complex binds VDRE [nucleus]
8. VDRE [nucleus] -| (Inflammatory cytokines, TPH1, CACNA1C)
9. VDRE [nucleus] stimulates (KDM1B, KDM3A, KDM6B, KDM1A)
10. VDRE [nucleus] stimulates (TPH2, PVALB, SLC8A1, CALB1, NFE2L2, PMCA)
11. VDRE [nucleus] drives transcription or translation of VDR target genes [nucleus]
12. Ketamine -| GRIN2B:GRIN2D:GRIN2C:GRIN1:GRIN2A complex
13. GRIN2B:GRIN2D:GRIN2C:GRIN1:GRIN2A complex -> Ca²⁺
14. Ca²⁺ -> mitochondria
15. Ca²⁺ binds CALB1:Ca²⁺ complex
16. Ca²⁺ -> Calcium pump
17. Ca²⁺ is linked to Depression
18. Calcium pump -> Ca²⁺ [ER]
19. Ca²⁺ [ER] -> (ITPR3, ITPR1, ITPR2)
20. (ITPR3, ITPR1, ITPR2) -> Ca²⁺
21. Glutamate stimulates GRIN2B:GRIN2D:GRIN2C:GRIN1:GRIN2A complex
22. Glutamate stimulates GRM5
23. GRM5 is linked to PLC
24. Ca²⁺ -> GRIN2B:GRIN2D:GRIN2C:GRIN1:GRIN2A complex
25. Ca²⁺ -> CACNA1C
26. CACNA1C -> Ca²⁺
27. Acetylcholine stimulates CHRM1
28. CHRM1 is linked to PLC
29. Na⁺ -> SLC8A1
30. SLC8A1 -> Ca²⁺
31. SLC8A1 -> Na⁺
32. (KCNQ2, KCNQ3) is linked to PIP2
33. PIP2 => Inositol 1,4,5-trisphosphate + Diacylglycerol (catalysed by PLC)
34. Inositol 1,4,5-trisphosphate stimulates (ITPR3, ITPR1, ITPR2)
35. Ca²⁺ -> (ATP2B4, ATP2B3, ATP2B2, ATP2B1)
36. Ca²⁺ -> SLC8A1
37. (ATP2B4, ATP2B3, ATP2B2, ATP2B1) -> Ca²⁺
38. Open -> K⁺
39. RXRA binds VDR:1,25-(OH)2D3 complex (PMID 31867158)
40. Li⁺ -| Inositol 1,4,5-trisphosphate
41. VDR stimulates mitochondria
42. BCL2 -| (ITPR3, ITPR1, ITPR2)
43. Superoxide [mitochondria] => H2O2
44. H2O2 stimulates (ITPR3, ITPR1, ITPR2)
45. NFE2L2 [nucleus] -> NFE2L2 [nucleus]
46. NFE2L2 [nucleus] binds ARE [nucleus]
47. ARE [nucleus] drives transcription or translation of Antioxidant genes [nucleus]
48. ARE (NFE2L2) stimulates (GGT1, G6PD, GSR, GPX, GCLC)
49. (GGT1, G6PD, GSR, GPX, GCLC) -| H2O2

Gene products (36): GGT1, RXRA, ATP2B4, ATP2B3, ITPR3, G6PD, KDM1B, GSR, CHRM1, KDM3A, GCLC, TPH2, GRIN2B, KDM6B, GRIN2D, ITPR1, CALB1, ATP2B2, PVALB, GRIN2C, TPH1, GRIN1, KDM1A, ITPR2, ATP2B1, CYP27A1, GRM5, GRIN2A, KCNQ2, VDR, KCNQ3, SLC8A1, BCL2, CYP27B1, NFE2L2, CACNA1C

Small molecules: Inositol 1,4,5-trisphosphate, Ketamine, Diacylglycerol, Glutamate, Acetylcholine, PIP2, H2O2, Na⁺, Superoxide, 25(OH)D3, Vitamin D3, K⁺, Ca²⁺, Li⁺, 7-Dehydrocholesterol, 1,25-(OH)2D3

This is the pathway: Vitamin D-sensitive calcium signaling in depression
Equus caballus pathway, WikiPathways WP4698
This pathway was inferred from Homo sapiens pathway WP4698.gpml (WP4698_r142384) with a 87.0% conversion rate.
Classified as: altered calcium/calcium-mediated signaling pathway; neuron; hepatocyte; epidermal cell; mental depression

Depression has been linked to (lack of) sunlight exposure and raised intracellular calcium levels. In this pathway, the role of the vitamin D pathway in calcium signaling in depression is shown. Active 1,25-dihydroxy-vitamin D3 is formed from 7-dehydrocholesterol by multiple conversion steps. It associates with RXR and VDR in the nucleus, which stimulates transcription of VDR target genes, resulting in lower intracellular calcium levels. Less sunlight exposure results in lower 1,25-dihydroxyvitamin D3 levels and therefore higher calcium levels.

Linked pathways: Vitamin D pathway
Diagram labels: Skin; Hepatocyte; Hyperpolarization; Depolarization; M-current; Shut; NMDA receptor; Demethylases; InsP3R; Nucleus; Endoplasmic reticulum; Neuron
Notes on components:
- Inflammatory cytokines: See https://en.wikipedia.org/wiki/Inflammatory_cytokine
- PLC: Assumed to be Phospholipase C
- PMCA: Plasma membrane Ca2+-ATPases (PMCAs)
Literature for components:
- PMCA: PMID 30190470
References:
- Gong D et al. (2018) Structure of the human plasma membrane Ca(2+)-ATPase 1 in complex with its obligatory subunit neuroplastin. Nat Commun. PMID 30190470
- Xuan Qin et al. (2019) Role of vitamin D receptor in the regulation of CYP3A gene expression Acta Pharmaceutica Sinica B. PMID 31867158
- Berridge MJ (2017) Vitamin D and Depression: Cellular and Regulatory Mechanisms. Pharmacol Rev. PMID 28202503